KBase model GCF_001042715.1: Pantothenate and CoA biosynthesis
Organism: Andreesenella acetica
11 reactions and 10 genes.
The model file names no subsystems; reactions are grouped by the subsystem or pathway that their identifiers have in BiGG, VMH, KEGG or MetaCyc, so a group may be only a fragment of its pathway.

1. CoA:apo-[acyl-carrier-protein] pantetheinephosphotransferase (rxn06023_c0), EC 2.7.8.-, 2.7.8.7
   CoA + apo-ACP <-> Adenosine 3-5-bisphosphate + ACP  (cytosol)
   Genes: CACET_RS16175

2. ATP:pantothenate 4'-phosphotransferase (rxn12510_c0), EC 2.7.1.33
   ATP + PAN <-> ADP + H+ + 4-phosphopantothenate  (cytosol)
   Genes: CACET_RS17890

3. (R)-4'-Phosphopantothenate:L-cysteine ligase (rxn09177_c0), EC 6.3.2.5
   CTP + L-Cysteine + 4-phosphopantothenate -> PPi + CMP + 2 H+ + (R)-4'-Phosphopantothenoyl-L-cysteine  (cytosol)
   Genes: CACET_RS10250

4. N-[(R)-4'-Phosphopantothenoyl]-L-cysteine carboxy-lyase (rxn02341_c0), EC 4.1.1.36
   H+ + (R)-4'-Phosphopantothenoyl-L-cysteine -> CO2 + Phosphopantetheine  (cytosol)
   Genes: CACET_RS10250

5. ATP:pantetheine-4'-phosphate adenylyltransferase (rxn02175_c0), EC 2.7.7.3
   ATP + Phosphopantetheine <-> PPi + Dephospho-CoA  (cytosol)
   Genes: CACET_RS10145

6. ATP:dephospho-CoA 3'-phosphotransferase (rxn00100_c0), EC 2.7.1.24
   ATP + Dephospho-CoA -> ADP + CoA + H+  (cytosol)
   Genes: CACET_RS07150

7. (R)-4'-Phosphopantothenate:L-cysteine ligase (rxn12512_c0), EC 6.3.2.5, 6.3.2.51
   ATP + L-Cysteine + 4-phosphopantothenate -> PPi + AMP + 2 H+ + (R)-4'-Phosphopantothenoyl-L-cysteine  (cytosol)
   Genes: CACET_RS10250

8. (R)-Pantoate:NADP+ 2-oxidoreductase (rxn01790_c0), EC 1.1.1.169
   NADP + Pantoate <-> NADPH + H+ + 2-Dehydropantoate  (cytosol)
   Genes: CACET_RS04850 or CACET_RS11120

9. 2,3-Dihydroxy-3-methylbutanoate:NADP+ oxidoreductase (isomerizing) (rxn02186_c0), EC 1.1.1.86
   NADPH + H+ + ALCTT <-> NADP + 2,3-Dihydroxy-isovalerate  (cytosol)
   Genes: CACET_RS04850

10. 2,3-Dihydroxy-3-methylbutanoate hydro-lyase (rxn00898_c0), EC 4.2.1.9
   2,3-Dihydroxy-isovalerate -> H2O + 3-Methyl-2-oxobutanoate  (cytosol)
   Genes: CACET_RS03210 and CACET_RS01420 and CACET_RS18610

11. 5,10-Methylenetetrahydrofolate:3-methyl-2-oxobutanoate hydroxymethyltransferase (rxn00912_c0), EC 2.1.2.11
   H2O + 3-Methyl-2-oxobutanoate + 5-10-Methylenetetrahydrofolate -> Tetrahydrofolate + 2-Dehydropantoate  (cytosol)

Genes: CACET_RS10250, CACET_RS03210, CACET_RS01420, CACET_RS18610, CACET_RS07150, CACET_RS10145, CACET_RS16175, CACET_RS17890, CACET_RS04850, CACET_RS11120